Organism: Nocardioides guangzhouensis. Proteins placed by automatic annotation (unreviewed entries).

Member: phenylacetate--CoA ligase (EC 6.2.1.30). Genes: paaF (EKO23_19105, A0A4Q4Z6G5)
  2-phenylacetate + ATP + CoA = phenylacetyl-CoA + AMP + diphosphate [RHEA:20956]

Pathway: phenylacetate degradation (aromatic compound metabolism) in Nocardioides guangzhouensis.
